A KEGG organism pathway
Organism: Delftia tsuruhatensis (Prokaryotes > Bacteria > Betaproteobacteria > Delftia)
Derived from the reference map by orthology, which does not show that the pathway is active here.

Reaction sequence 1
(1) Uracil <=> 5,6-Dihydrouracil. 5,6-Dihydrouracil + NAD+ <=> Uracil + NADH + H+ (R00977, EC 1.3.1.1). Catalysed by dihydropyrimidine dehydrogenase (NAD+) subunit PreT: BI380_09340; dihydropyrimidine dehydrogenase (NAD+) subunit PreA: BI380_09335.
(2) 5,6-Dihydrouracil <=> 3-Ureidopropionate. 5,6-Dihydrouracil + H2O <=> 3-Ureidopropionate (R02269, EC 3.5.2.2). Catalysed by dihydropyrimidinase: BI380_09325.
(3) 3-Ureidopropionate => beta-Alanine. 3-Ureidopropionate + H2O <=> beta-Alanine + CO2 + Ammonia (R00905, EC 3.5.1.6). Catalysed by beta-ureidopropionase / N-carbamoyl-L-amino-acid hydrolase: BI380_07590, BI380_21645, BI380_09320, BI380_13965.
(4) New starting compound: Thymine <=> (R)-5,6-Dihydrothymine. (R)-5,6-Dihydrothymine + NAD+ <=> Thymine + NADH + H+ (R11026, EC 1.3.1.1). Catalysed by dihydropyrimidine dehydrogenase (NAD+) subunit PreT: BI380_09340; dihydropyrimidine dehydrogenase (NAD+) subunit PreA: BI380_09335.
(5) (R)-5,6-Dihydrothymine <=> (R)-3-Ureidoisobutyrate. (R)-5,6-Dihydrothymine + H2O <=> (R)-3-Ureidoisobutyrate (R03055, EC 3.5.2.2). Catalysed by dihydropyrimidinase: BI380_09325.
(6) (R)-3-Ureidoisobutyrate => (R)-3-Amino-2-methylpropanoate. (R)-3-Ureidoisobutyrate + H2O <=> (R)-3-Amino-2-methylpropanoate + CO2 + Ammonia (R04666, EC 3.5.1.6). Catalysed by beta-ureidopropionase / N-carbamoyl-L-amino-acid hydrolase: BI380_07590, BI380_21645, BI380_09320, BI380_13965.

Reaction sequence 2
(1) UDP => dUDP. dUDP + Thioredoxin disulfide + H2O <=> Thioredoxin + UDP (R02018, EC 1.17.4.1). Catalysed by ribonucleoside-diphosphate reductase alpha chain: BI380_16935, BI380_19080; ribonucleoside-diphosphate reductase beta chain: BI380_16940.
(2) dUDP <=> dUTP. ATP + dUDP <=> ADP + dUTP (R02331, EC 2.7.4.6). Catalysed by nucleoside-diphosphate kinase: BI380_30150.
(3) dUTP => dUMP. dUTP + H2O <=> dUMP + Diphosphate (R02100, EC 3.6.1.23). Catalysed by dUTP diphosphatase: BI380_29760.
(4) dUMP => dTMP. dUMP + 5,10-Methylenetetrahydrofolate <=> Dihydrofolate + dTMP (R02101, EC 2.1.1.45). Catalysed by thymidylate synthase: BI380_30795.
(5) dTMP => dTDP. ATP + dTMP <=> ADP + dTDP (R02094, EC 2.7.4.9). Catalysed by dTMP kinase: BI380_02615.
(6) dTDP <=> dTTP. ATP + dTDP <=> ADP + dTTP (R02093, EC 2.7.4.6). Catalysed by nucleoside-diphosphate kinase: BI380_30150.

Reaction sequence 3
(1) UMP <=> UDP. ATP + UMP <=> ADP + UDP (R00158, EC 2.7.4.22). Catalysed by uridylate kinase: BI380_30935.
(2) UDP <=> UTP. ATP + UDP <=> ADP + UTP (R00156, EC 2.7.4.6). Catalysed by nucleoside-diphosphate kinase: BI380_30150.
(3) UTP => CTP. ATP + UTP + Ammonia <=> ADP + Orthophosphate + CTP (R00571, EC 6.3.4.2). Catalysed by CTP synthase: BI380_29745. Alternatively: ATP + UTP + L-Glutamine + H2O <=> ADP + Orthophosphate + CTP + L-Glutamate (R00573, EC 6.3.4.2). Catalysed by CTP synthase: BI380_29745.
(4) CTP <=> CDP. ATP + CDP <=> ADP + CTP (R00570, EC 2.7.4.6). Catalysed by nucleoside-diphosphate kinase: BI380_30150.

Reaction sequence 4
(1) ADP => dADP. dADP + Thioredoxin disulfide + H2O <=> Thioredoxin + ADP (R02017, EC 1.17.4.1). Catalysed by ribonucleoside-diphosphate reductase alpha chain: BI380_16935, BI380_19080; ribonucleoside-diphosphate reductase beta chain: BI380_16940.
(2) dADP => dATP. ATP + dADP <=> ADP + dATP (R01137, EC 2.7.4.6). Catalysed by nucleoside-diphosphate kinase: BI380_30150.
(3) New starting compound: GDP => dGDP. dGDP + Thioredoxin disulfide + H2O <=> GDP + Thioredoxin (R02019, EC 1.17.4.1). Catalysed by ribonucleoside-diphosphate reductase alpha chain: BI380_16935, BI380_19080; ribonucleoside-diphosphate reductase beta chain: BI380_16940.
(4) dGDP => dGTP. ATP + dGDP <=> ADP + dGTP (R01857, EC 2.7.4.6). Catalysed by nucleoside-diphosphate kinase: BI380_30150.
(5) New starting compound: CDP => dCDP. dCDP + Thioredoxin disulfide + H2O <=> Thioredoxin + CDP (R02024, EC 1.17.4.1). Catalysed by ribonucleoside-diphosphate reductase alpha chain: BI380_16935, BI380_19080; ribonucleoside-diphosphate reductase beta chain: BI380_16940.
(6) dCDP <=> dCTP. ATP + dCDP <=> ADP + dCTP (R02326, EC 2.7.4.6). Catalysed by nucleoside-diphosphate kinase: BI380_30150.
(7) New starting compound: UDP => dUDP. Reaction R02018 (BI380_16935, BI380_19080, BI380_16940), as in step 1 of reaction sequence 2.
(8) dUDP <=> dUTP. Reaction R02331 (BI380_30150), as in step 2 of reaction sequence 2.

Reaction sequence 5
(1) L-Glutamine => Carbamoyl phosphate. 2 ATP + L-Glutamine + HCO3- + H2O <=> 2 ADP + Orthophosphate + L-Glutamate + Carbamoyl phosphate (R00575, EC 6.3.5.5). Catalysed by carbamoyl-phosphate synthase large subunit: BI380_31010; carbamoyl-phosphate synthase small subunit: BI380_31005.
(2) Carbamoyl phosphate => N-Carbamoyl-L-aspartate. Carbamoyl phosphate + L-Aspartate <=> Orthophosphate + N-Carbamoyl-L-aspartate (R01397, EC 2.1.3.2). Catalysed by aspartate carbamoyltransferase catalytic subunit: BI380_16480.
(3) N-Carbamoyl-L-aspartate <=> (S)-Dihydroorotate. (S)-Dihydroorotate + H2O <=> N-Carbamoyl-L-aspartate (R01993, EC 3.5.2.3). Catalysed by dihydroorotase: BI380_17770, BI380_16475.
(4) (S)-Dihydroorotate <=> Orotate. (S)-Dihydroorotate + Quinone <=> Orotate + Hydroquinone (R01868, EC 1.3.5.2). Catalysed by dihydroorotate dehydrogenase: BI380_05935.
(5) Orotate + 5-Phospho-alpha-D-ribose 1-diphosphate <=> Orotidine 5'-phosphate. Orotidine 5'-phosphate + Diphosphate <=> Orotate + 5-Phospho-alpha-D-ribose 1-diphosphate (R01870, EC 2.4.2.10). Catalysed by orotate phosphoribosyltransferase: BI380_23635.
(6) Orotidine 5'-phosphate => UMP. Orotidine 5'-phosphate <=> UMP + CO2 (R00965, EC 4.1.1.23). Catalysed by orotidine-5'-phosphate decarboxylase: BI380_20570.

Further reactions
- Uracil => UMP. UMP + Diphosphate <=> Uracil + 5-Phospho-alpha-D-ribose 1-diphosphate (R00966, EC 2.4.2.9). Catalysed by uracil phosphoribosyltransferase: BI380_03575; pyrimidine operon attenuation protein / uracil phosphoribosyltransferase: BI380_16485.
- UMP => Uridine. UMP + H2O <=> Uridine + Orthophosphate (R00963, EC 3.1.3.5). Catalysed by 5'-nucleotidase: BI380_26530; 5'/3'-nucleotidase: BI380_30120; 5'-nucleotidase / UDP-sugar diphosphatase: BI380_26425.
- Uridine <=> Uracil. Uridine + Orthophosphate <=> Uracil + alpha-D-Ribose 1-phosphate (R01876, EC 2.4.2.2). Catalysed by purine/pyrimidine-nucleoside phosphorylase: BI380_32045.
- dUMP => dUDP. ATP + dUMP <=> ADP + dUDP (R02098, EC 2.7.4.9). Catalysed by dTMP kinase: BI380_02615.
- dUMP => Deoxyuridine. dUMP + H2O <=> Deoxyuridine + Orthophosphate (R02102, EC 3.1.3.5). Catalysed by 5'-nucleotidase: BI380_26530; 5'/3'-nucleotidase: BI380_30120; 5'-nucleotidase / UDP-sugar diphosphatase: BI380_26425.
- dTMP => Thymidine. dTMP + H2O <=> Thymidine + Orthophosphate (R01569, EC 3.1.3.5). Catalysed by 5'-nucleotidase: BI380_26530; 5'/3'-nucleotidase: BI380_30120; 5'-nucleotidase / UDP-sugar diphosphatase: BI380_26425.
- Thymidine <=> Thymine + 2-Deoxy-D-ribose 1-phosphate. Thymidine + Orthophosphate <=> Thymine + 2-Deoxy-D-ribose 1-phosphate (R01570, EC 2.4.2.2). Catalysed by purine/pyrimidine-nucleoside phosphorylase: BI380_32045.
- dTTP => dTMP. dTTP + H2O <=> dTMP + Diphosphate (R11323, EC 3.6.1.-). Catalysed by nucleoside triphosphate pyrophosphatase: BI380_03615.
- UTP => UMP. UTP + H2O <=> UMP + Diphosphate (R00662, EC 3.6.1.-). Catalysed by nucleoside triphosphate pyrophosphatase: BI380_03615; UTP pyrophosphatase: BI380_10015.
- CTP => CMP. CTP + H2O <=> CMP + Diphosphate (R00515, EC 3.6.1.-). Catalysed by nucleoside triphosphate pyrophosphatase: BI380_03615.
- Cytosine => Uracil. Cytosine + H2O <=> Uracil + Ammonia (R00974, EC 3.5.4.1). Catalysed by cytosine/creatinine deaminase: BI380_30655.
- Cytosine <=> Cytidine. Cytidine + Orthophosphate <=> Cytosine + alpha-D-Ribose 1-phosphate (R02296, EC 2.4.2.2). Catalysed by purine/pyrimidine-nucleoside phosphorylase: BI380_32045.
- CMP => Cytidine. CMP + H2O <=> Cytidine + Orthophosphate (R00511, EC 3.1.3.5). Catalysed by 5'-nucleotidase: BI380_26530; 5'/3'-nucleotidase: BI380_30120; 5'-nucleotidase / UDP-sugar diphosphatase: BI380_26425.
- dCTP => dCMP. dCTP + H2O <=> dCMP + Diphosphate (R01668, EC 3.6.1.12). Catalysed by dCTP diphosphatase: BI380_08260.
- dCMP => dUMP. dCMP + H2O <=> dUMP + Ammonia (R01663, EC 3.5.4.12). Catalysed by dCMP deaminase: BI380_02740.
- dCMP => Deoxycytidine. dCMP + H2O <=> Deoxycytidine + Orthophosphate (R01664, EC 3.1.3.5). Catalysed by 5'-nucleotidase: BI380_26530; 5'/3'-nucleotidase: BI380_30120; 5'-nucleotidase / UDP-sugar diphosphatase: BI380_26425.
- 2'-Deoxy-5-hydroxymethylcytidine-5'-diphosphate => 2'-Deoxy-5-hydroxymethylcytidine-5'-triphosphate. 2'-Deoxy-5-hydroxymethylcytidine-5'-diphosphate + ATP <=> 2'-Deoxy-5-hydroxymethylcytidine-5'-triphosphate + ADP (R00139, EC 2.7.4.6). Catalysed by nucleoside-diphosphate kinase: BI380_30150.
- dCTP => dUTP. dCTP + H2O <=> dUTP + Ammonia (R02325, EC 3.5.4.13). Catalysed by dCTP deaminase: BI380_13785.
- 5-Methylcytosine => Thymine. 5-Methylcytosine + H2O <=> Thymine + Ammonia (R01411, EC 3.5.4.1). Catalysed by cytosine/creatinine deaminase: BI380_30655.
- 2',3'-Cyclic UMP => 3'-UMP. 2',3'-Cyclic UMP + H2O <=> 3'-UMP (R03538, EC 3.1.4.16). Catalysed by 2',3'-cyclic-nucleotide 2'-phosphodiesterase / 3'-nucleotidase: BI380_15195.
- 3'-UMP => Uridine. 3'-UMP + H2O <=> Uridine + Orthophosphate (R01877, EC 3.1.3.6). Catalysed by 2',3'-cyclic-nucleotide 2'-phosphodiesterase / 3'-nucleotidase: BI380_15195; 5'/3'-nucleotidase: BI380_30120.
- 2',3'-Cyclic CMP => 3'-CMP. 2',3'-Cyclic CMP + H2O <=> 3'-CMP (R03929, EC 3.1.4.16). Catalysed by 2',3'-cyclic-nucleotide 2'-phosphodiesterase / 3'-nucleotidase: BI380_15195.
- 3'-CMP => Cytidine. 3'-CMP + H2O <=> Cytidine + Orthophosphate (R02370, EC 3.1.3.6). Catalysed by 2',3'-cyclic-nucleotide 2'-phosphodiesterase / 3'-nucleotidase: BI380_15195; 5'/3'-nucleotidase: BI380_30120.

Name of this pathway: Pyrimidine metabolism - Delftia tsuruhatensis
KEGG pathway dts00240
Class: Metabolism > Nucleotide metabolism

Modules complete in this genome
- Pyrimidine degradation, uracil => beta-alanine, thymine => 3-aminoisobutanoate (M00046)
- Pyrimidine ribonucleotide biosynthesis, UMP => UDP/UTP,CDP/CTP (M00052)
- Deoxyribonucleotide biosynthesis, ADP/GDP/CDP/UDP => dATP/dGTP/dCTP/dUTP (M00053)
- Pyrimidine deoxyribonucleotide biosynthesis, UDP => dTTP (M00938)
